Tricarboxylic acid cycle in Escovopsis weberi

Class: Carbohydrate metabolism. Proteins placed by automatic annotation (unreviewed entries).

Sub-pathway: succinate from succinyl-CoA (ligase route)
Step 1 of 1: succinate--CoA ligase (ADP-forming) (EC 6.2.1.5). Genes: ESCO_001849 (A0A0M8N871), ESCO_003731 (A0A0M9VXJ6)
  succinate + ATP + CoA = succinyl-CoA + ADP + phosphate [RHEA:17661]

Sub-pathway: fumarate from succinate (eukaryal route)
Step 1 of 1: succinate dehydrogenase (EC 1.3.5.1). Genes: ESCO_006000 (A0A0M8MZS1), ESCO_001139 (A0A0M9VT85)
  a quinone + succinate = fumarate + a quinol [RHEA:40523]
